Anaplerotic Reactions in Brachyspira hyodysenteriae ATCC 27164 B 78
Subsystem of EMBL GEMs Brachyspira hyodysenteriae ATCC 27164 B 78, a genome-scale metabolic model of Brachyspira hyodysenteriae ATCC 27164 B 78. It holds 3 reactions and 2 genes.
The model file names no subsystems; reactions are grouped by the subsystem or pathway that their identifiers have in BiGG, VMH, KEGG or MetaCyc, so a group may be only a fragment of its pathway.

reaction | equation | compartment | EC | gene rule | PMID
ME2: Malic enzyme (NADP) | L-Malate + Nicotinamide adenine dinucleotide phosphate -> CO2 + Nicotinamide adenine dinucleotide phosphate - reduced + Pyruvate | cytosol | 1.1.1.40 | BHYOB78_RS12390 [WP_020064886_1] | -
PPA: Inorganic diphosphatase | H2O + Diphosphate -> H+ + 2 Phosphate | cytosol | 3.6.1.1 | - | -
PPCK: Phosphoenolpyruvate carboxykinase | ATP + Oxaloacetate -> ADP + CO2 + Phosphoenolpyruvate | cytosol | 4.1.1.49 | BHYOB78_RS09840 [WP_012670630_1] | -